7,8-dihydroneopterin triphosphate biosynthesis in Bacillus fungorum

Class: Cofactor biosynthesis. Proteins placed by automatic annotation (unreviewed entries).

Sub-pathway: 7,8-dihydroneopterin triphosphate from GTP
Step 1 of 1: GTP cyclohydrolase I (EC 3.5.4.16). Genes: folE (CO726_07585, A0A2G6QG81)
  GTP + H2O = 7,8-dihydroneopterin 3'-triphosphate + formate + H(+) [RHEA:17473]
